Organism: Cryobacterium frigoriphilum. Proteins placed by automatic annotation (unreviewed entries).

Sub-pathway: dimethylallyl diphosphate from (2E)-4-hydroxy-3-methylbutenyl diphosphate
Step 1 of 1: 4-hydroxy-3-methylbut-2-enyl diphosphate reductase (EC 1.17.7.4). Genes: ispH (E3T55_09530, A0A4R9A265)
  isopentenyl diphosphate + 2 oxidized [2Fe-2S]-[ferredoxin] + H2O = (2E)-4-hydroxy-3-methylbut-2-enyl diphosphate + 2 reduced [2Fe-2S]-[ferredoxin] + 2 H(+) [RHEA:24488]
  dimethylallyl diphosphate + 2 oxidized [2Fe-2S]-[ferredoxin] + H2O = (2E)-4-hydroxy-3-methylbut-2-enyl diphosphate + 2 reduced [2Fe-2S]-[ferredoxin] + 2 H(+) [RHEA:24825]

Sub-pathway: dimethylallyl diphosphate from isopentenyl diphosphate
Step 1 of 1: isopentenyl-diphosphate Delta-isomerase (EC 5.3.3.2). Genes: idi (E3T55_07905, A0A4R9A2V6)
  isopentenyl diphosphate = dimethylallyl diphosphate [RHEA:23284]

Pathway: dimethylallyl diphosphate biosynthesis (isoprenoid biosynthesis) in Cryobacterium frigoriphilum.
